Folate biosynthesis in Humibacter BT305

Genome GCA_003347035.1 (Actinomycetota); 8 of 9 orthologous groups present.

- FolE, GTP cyclohydrolase I (COG0302; EC 3.5.4.16): DVJ78_16745 (AXH36839.1, 222 aa)
  GTP + H2O = 7,8-dihydroneopterin 3'-triphosphate + formate + H(+)
- NIF3, GTP cyclohydrolase II (COG0327; EC 3.5.4.16): DVJ78_11055 (AXH35871.1, 272 aa)
  GTP + H2O = 7,8-dihydroneopterin 3'-triphosphate + formate + H(+)
- PhoA, Alkaline phosphatase (COG1785; EC 3.1.3.1): DVJ78_16910 (AXH36865.1, 637 aa)
  a phosphate monoester + H2O = an alcohol + phosphate
- FolB, Dihydroneopterin aldolase (COG1539; EC 4.1.2.25): DVJ78_16735 (AXH36838.1, 174 aa)
  7,8-dihydroneopterin = 6-hydroxymethyl-7,8-dihydropterin + glycolaldehyde
- FolK, 7,8-dihydro-6-hydroxymethylpterin-pyrophosphokinase (COG0801; EC 2.7.6.3): DVJ78_16730 (AXH36837.1, 179 aa)
  6-hydroxymethyl-7,8-dihydropterin + ATP = (7,8-dihydropterin-6-yl)methyl diphosphate + AMP + H(+)
- FolP, Dihydropteroate synthase (COG0294; EC 2.5.1.15): DVJ78_13355 (AXH36279.1, 293 aa), DVJ78_16740 (AXH37428.1, 295 aa)
  (7,8-dihydropterin-6-yl)methyl diphosphate + 4-aminobenzoate = 7,8-dihydropteroate + diphosphate
- FolC, Folylpolyglutamate synthase/Dihydrofolate synthase (COG0285; EC 6.3.2.12;EC 6.3.2.17): DVJ78_13195 (AXH36249.1, 509 aa)
  7,8-dihydropteroate + L-glutamate + ATP = 7,8-dihydrofolate + ADP + phosphate + H(+); (6S)-5,6,7,8-tetrahydrofolyl-(gamma-L-Glu)(n) + L-glutamate + ATP = (6S)-5,6,7,8-tetrahydrofolyl-(gamma-L-Glu)(n+1) + ADP + phosphate + H(+)
- FolA, Dihydrofolate reductase (COG0262; EC 1.5.1.3): DVJ78_02030 (AXH37100.1, 496 aa), DVJ78_03520 (AXH34609.1, 208 aa), DVJ78_06195 (AXH35058.1, 181 aa), DVJ78_09675 (AXH37276.1, 183 aa), DVJ78_11240 (AXH35904.1, 188 aa), DVJ78_15200 (AXH36578.1, 208 aa), DVJ78_16415 (AXH36787.1, 159 aa), DVJ78_17615 (AXH36989.1, 211 aa), DVJ78_17915 (AXH37458.1, 164 aa)
  (6S)-5,6,7,8-tetrahydrofolate + NADP(+) = 7,8-dihydrofolate + NADPH + H(+)
Not found in this genome: FolE2 (COG1469)
